MapMan bin: Solute transport > carrier-mediated transport > APC superfamily > AAAP family > GABA transporter (GAT-type)
Species: Arabidopsis thaliana
Database: MapMan bin assignment (Mercator4 X4, Ensembl Plants 39)
Identifier: 24.2.3.4.6
Parent bin: Solute transport > carrier-mediated transport > APC superfamily > AAAP family

Genes assigned to this bin (1):
- AT1G08230 (Transmembrane amino acid transporter family protein)
